Organism: Leucobacter aridicollis. Proteins placed by automatic annotation (unreviewed entries).

Sub-pathway: D-xylulose 5-phosphate from L-arabinose (bacterial route)
Step 1 of 3: L-arabinose isomerase (EC 5.3.1.4). Genes: araA (BJ960_002892, A0A852RCF3)
  beta-L-arabinopyranose = L-ribulose [RHEA:14821]

Pathway: L-arabinose degradation via L-ribulose (carbohydrate degradation) in Leucobacter aridicollis.
